TRNA-queuosine biosynthesis in Megasphaera micronuciformis F0359

Class: tRNA modification. Proteins placed by automatic annotation (unreviewed entries).

Member: preQ1 synthase (EC 1.7.1.13). Genes: queF (HMPREF9429_01082, E2ZCX8)
  7-aminomethyl-7-carbaguanine + 2 NADP(+) = 7-cyano-7-carbaguanine + 2 NADPH + 3 H(+) [RHEA:13409]
Member: tRNA-guanosine(34) preQ1 transglycosylase (EC 2.4.2.29). Genes: tgt (HMPREF9429_00014, E2Z9B6)
  7-aminomethyl-7-carbaguanine + guanosine(34) in tRNA = 7-aminomethyl-7-carbaguanosine(34) in tRNA + guanine [RHEA:24104]
Member: S-adenosylmethionine:tRNA ribosyltransferase-isomerase (EC 2.4.99.17). Genes: queA (HMPREF9429_00013, E2Z9B5)
  7-aminomethyl-7-carbaguanosine(34) in tRNA + S-adenosyl-L-methionine = epoxyqueuosine(34) in tRNA + adenine + L-methionine + 2 H(+) [RHEA:32155]
